Lipid metabolism > fatty acid biosynthesis > citrate shuttle > MPC pyruvate carrier complex
Utricularia gibba, MapMan bin assignment (PLAZA 5.0)

Identifier: 5.1.1.5
Parent bin: Lipid metabolism > fatty acid biosynthesis > citrate shuttle
Child terms with annotated genes: Lipid metabolism > fatty acid biosynthesis > citrate shuttle > MPC pyruvate carrier complex > component MPC1 (1); Lipid metabolism > fatty acid biosynthesis > citrate shuttle > MPC pyruvate carrier complex > component MPC2 (2)

Lipid metabolism > fatty acid biosynthesis > citrate shuttle > MPC pyruvate carrier complex > component MPC1 (1):
- unitig_85.g27307

Lipid metabolism > fatty acid biosynthesis > citrate shuttle > MPC pyruvate carrier complex > component MPC2 (2):
unitig_21.g20238, unitig_747.g21749
